One subsystem of EMBL GEMs Tropicimonas isoalkanivorans DSM 19548, a genome-scale metabolic model of Tropicimonas isoalkanivorans DSM 19548: 29 reactions and 25 genes.
The model file names no subsystems; reactions are grouped by the subsystem or pathway that their identifiers have in BiGG, VMH, KEGG or MetaCyc, so a group may be only a fragment of its pathway.

1. Acetaldehyde reversible transport
   Acetaldehyde [extracellular space] <-> Acetaldehyde [cytosol]
   Genes: none (spontaneous)

2. N-acetylneuraminate proton symport
   N-Acetylneuraminate [extracellular space] + H+ [extracellular space] -> N-Acetylneuraminate [cytosol] + H+ [cytosol]

3. L alanine reversible transport via proton symport
   L-Alanine [extracellular space] + H+ [extracellular space] <-> L-Alanine [cytosol] + H+ [cytosol]
   Genes: WP_093359848.1 or WP_093361211.1

4. Alanine-Sodium symporter
   L-Alanine [extracellular space] + Sodium [extracellular space] -> L-Alanine [cytosol] + Sodium [cytosol]
   Genes: WP_093359848.1

5. L arganine reversible transport via proton symport
   L-Arginine [extracellular space] + H+ [extracellular space] -> L-Arginine [cytosol] + H+ [cytosol]
   Genes: WP_046212134.1

6. Benzoate transport (diffusion)
   Benzoate [extracellular space] <-> Benzoate [cytosol]
   Genes: none (spontaneous)

7. Choline transport via proton symport
   Choline [extracellular space] + H+ [extracellular space] <-> Choline [cytosol] + H+ [cytosol]
   Genes: WP_093358704.1

8. CO2 transporter via diffusion
   CO2 [extracellular space] <-> CO2 [cytosol]
   Genes: none (spontaneous)

9. Deoxyribose transport via ABC system
   ATP [cytosol] + H2O [cytosol] + Deoxyribose [extracellular space] -> ADP [cytosol] + H+ [cytosol] + Phosphate [cytosol] + Deoxyribose [cytosol]
   Genes: WP_093358982.1 and WP_093360369.1 and WP_093360394.1 and WP_093361687.1

10. Ethanolamine transport via diffusion  extracellular
   Ethanolamine [extracellular space] <-> Ethanolamine [cytosol]

11. Formate transport via diffusion
   Formate [extracellular space] <-> Formate [cytosol]
   Genes: WP_093362387.1

12. L-fucose transport via proton symport
   L-Fucose [extracellular space] + H+ [extracellular space] <-> L-Fucose [cytosol] + H+ [cytosol]

13. Glyceraldehyde facilitated diffusion
   D-Glyceraldehyde [extracellular space] <-> D-Glyceraldehyde [cytosol]
   Genes: WP_093363087.1

14. Glycerol transport via channel
   Glycerol [cytosol] <-> Glycerol [extracellular space]
   Genes: WP_093363087.1

15. Glycine reversible transport via proton symport
   Glycine [extracellular space] + H+ [extracellular space] <-> Glycine [cytosol] + H+ [cytosol]
   Genes: WP_093359848.1 or WP_093361211.1

16. H2O transport via diffusion
   H2O [extracellular space] <-> H2O [cytosol]
   Genes: WP_093362350.1 (can also be spontaneous)

17. H2St
   Hydrogen sulfide [extracellular space] <-> Hydrogen sulfide [cytosol]
   Genes: none (spontaneous)

18. Potassium reversible transport  via proton symport
   H+ [extracellular space] + Potassium [extracellular space] -> H+ [cytosol] + Potassium [cytosol]
   Genes: WP_093361560.1 or WP_093362042.1 or (WP_093361560.1 and WP_093361587.1) or (WP_093361561.1 and WP_093362042.1)

19. Lactose transport via proton symport
   H+ [extracellular space] + Lactose [extracellular space] <-> H+ [cytosol] + Lactose [cytosol]

20. Nicotinic acid transport
   Nicotinate [extracellular space] -> Nicotinate [cytosol]

21. Sodium proton antiporter  HNA is 11
   Sodium [cytosol] + H+ [extracellular space] -> H+ [cytosol] + Sodium [extracellular space]
   Genes: WP_093359906.1 or WP_093359907.1 or WP_093359908.1 or WP_093359909.1 or WP_093359992.1 or WP_093360125.1 or WP_093363016.1

22. Ammonia reversible transport
   Ammonium [extracellular space] <-> Ammonium [cytosol]
   Genes: none (spontaneous)

23. O2 transport  diffusion
   O2 [extracellular space] <-> O2 [cytosol]
   Genes: none (spontaneous)

24. Phosphate reversible transport via symport
   H+ [extracellular space] + Phosphate [extracellular space] <-> H+ [cytosol] + Phosphate [cytosol]
   Genes: WP_093361516.1

25. Pyridoxine transport via diffusion
   Pyridoxine [extracellular space] <-> Pyridoxine [cytosol]

26. SO4t4 2
   2 Sodium [extracellular space] + Sulfate [extracellular space] -> 2 Sodium [cytosol] + Sulfate [cytosol]
   Genes: WP_093361664.1

27. Spermidine transport out via proton antiport
   Spermidine [cytosol] + H+ [extracellular space] -> H+ [cytosol] + Spermidine [extracellular space]
   Genes: WP_093360420.1

28. Thiamine transport in via proton symport
   H+ [extracellular space] + Thiamin [extracellular space] -> H+ [cytosol] + Thiamin [cytosol]

29. Urea transport via facilitate diffusion
   Urea [extracellular space] <-> Urea [cytosol]
   Genes: WP_093363087.1

Subsystem: Transport, extracellular